Tetrahydrofolate interconversion in Sagittula stellata E-37

Class: One-carbon metabolism. Proteins placed by automatic annotation (unreviewed entries).

Member: glycine hydroxymethyltransferase (EC 2.1.2.1); D-alanine 2-hydroxymethyltransferase (EC 2.1.2.7). Genes: glyA (SSE37_21650, A3K5Q8)
  (6R)-5,10-methylene-5,6,7,8-tetrahydrofolate + glycine + H2O = (6S)-5,6,7,8-tetrahydrofolate + L-serine [RHEA:15481]
  (6R)-5,10-methylene-5,6,7,8-tetrahydrofolate + D-alanine + H2O = 2-methylserine + (6S)-5,6,7,8-tetrahydrofolate [RHEA:10064]
Member: methylenetetrahydrofolate reductase (NADH) (EC 1.5.1.54); methylenetetrahydrofolate reductase [NAD(P)H] (EC 1.5.1.20). Genes: SSE37_09328 (A3JZU7)
  (6S)-5-methyl-5,6,7,8-tetrahydrofolate + NAD(+) = (6R)-5,10-methylene-5,6,7,8-tetrahydrofolate + NADH + H(+) [RHEA:19821]
Member: formate--tetrahydrofolate ligase (EC 6.3.4.3). Genes: fhs (SSE37_20417, A3JY21)
  (6S)-5,6,7,8-tetrahydrofolate + formate + ATP = (6R)-10-formyltetrahydrofolate + ADP + phosphate [RHEA:20221]
Member: methenyltetrahydrofolate cyclohydrolase (EC 3.5.4.9); methylenetetrahydrofolate dehydrogenase (NADP(+)) (EC 1.5.1.5). Genes: folD (SSE37_20427, A3JY23)
  (6R)-5,10-methenyltetrahydrofolate + H2O = (6R)-10-formyltetrahydrofolate + H(+) [RHEA:23700]
  (6R)-5,10-methylene-5,6,7,8-tetrahydrofolate + NADP(+) = (6R)-5,10-methenyltetrahydrofolate + NADPH [RHEA:22812]
